# FoxO signaling pathway - Ciona intestinalis (yellow sea squirt)
KEGG pathway cin04068
Organism: Ciona intestinalis (yellow sea squirt) (Eukaryotes > Animals > other Chordates > Tunicates)
Genes are placed on KEGG's reference pathway by orthology. The organism may not use every step.
Class: Environmental Information Processing > Signal transduction

The forkhead box O (FOXO) family of transcription factors regulates the expression of genes in cellular physiological events including apoptosis, cell-cycle control, glucose metabolism, oxidative stress resistance, and longevity. A central regulatory mechanism of FOXO proteins is phosphorylation by the serine-threonine kinase Akt/protein kinase B (Akt/PKB), downstream of phosphatidylinositol 3-kinase (PI3K), in response to insulin or several growth factors. Phosphorylation at three conserved residues results in the export of FOXO proteins from the nucleus to the cytoplasm, thereby decreasing expression of FOXO target genes. In contrast, the stress-activated c-Jun N-terminal kinase (JNK) and the energy sensing AMP-activated protein kinase (AMPK), upon oxidative and nutrient stress stimuli phosphorylate and activate FoxOs. Aside from PKB, JNK and AMPK, FOXOs are regulated by multiple players through several post-translational modifications, including phosphorylation, but also acetylation, methylation and ubiquitylation.

Interactions and regulation (reference wiring, genes placed by orthology):
* Key: -> activation, -| inhibition, => induced expression, =| repressed expression, --- binding, -+- dissociation, ..> indirect effect, -/- lost interaction, ... state change.
* tgfbeta2 -> tgfbr-ic/tgfbr-iib
* tgfbr-ic/tgfbr-iib -> 100178575 [SMAD3]
* ADP -> 100187020 [STK11]
* 100187020 [STK11] -> 100184788 [PRKAA]/100184659 [PRKAB]; foxo (phosphorylation)
* 100184788 [PRKAA]/100184659 [PRKAB] -> foxo (phosphorylation)
* AMP -> 100187020 [STK11]
* smad4 -> 100178575 [SMAD3]
* jnk -> foxo (phosphorylation)
* nemo-like -| foxo (phosphorylation)
* 778651 [INSR] -> 100185541 [IRS1]
* 100185541 [IRS1] -> 100180252 [PIK3CA_B_D]/100183611 [PIK3CA_B_D]/100184893 [PIK3R1_2_3]
* 100180252 [PIK3CA_B_D]/100183611 [PIK3CA_B_D]/100184893 [PIK3R1_2_3] -> Phosphatidylinositol-3,4,5-trisphosphate
* Phosphatidylinositol-3,4,5-trisphosphate -> 100179193 [PDPK1]/100180155 [PDPK1]
* 100179193 [PDPK1]/100180155 [PDPK1] -> 778921 [IKBKB]; 100175082 [AKT]/100181308 [AKT]; 100182808 [SGK3] (phosphorylation)
* 100182808 [SGK3] -| foxo (phosphorylation)
* 100175082 [AKT]/100181308 [AKT] -> 778921 [IKBKB] (phosphorylation)
* 100175082 [AKT]/100181308 [AKT] -| foxo (phosphorylation)
* 778921 [IKBKB] -| foxo (phosphorylation)
* 778921 [IKBKB] -| 100182434 [PTEN]
* 100182434 [PTEN] -| Phosphatidylinositol-3,4,5-trisphosphate (dephosphorylation)
* 100184645 [HOMER] -> 100180252 [PIK3CA_B_D]/100183611 [PIK3CA_B_D]/100184893 [PIK3R1_2_3] (indirect effect)
* p38 -> foxo (phosphorylation)
* 100182544 [CDK2] -| foxo (phosphorylation)
* 100186882 [PRMT1] -> foxo (methylation)
* 100177157 [USP7] -| foxo
* foxo => 100184393 [CCNB2]/100184160 [CCNB3]; 100186373 [CCND2]; 100176340 [CDKN1B]; 100177145 [PLK1]/100183083 [PLK3]/100177586 [PLK4]; 778553 [BCL6]; 100182592 [BNIP3]; 101242365 [ATG12]; 100178353 [GABARAP]/100186367 [GABARAP]; 100177352 [katE]; 100182293 [SOD2]; 104266316 [ATM]; 100177066 [pckA]; 100175004 [S1PR4]; 100184471 [FBXO25_32]
* 100177206 [GRB2]/100182493 [GRB2]/100183719 [GRB2] -> 100179302 [SOS]
* raf1 -> mapkk1/2 (phosphorylation)
* mapkk1/2 -> erk1/2 (phosphorylation)
* erk1/2 -| foxo (phosphorylation)

Genes:
* 100180252: LOW QUALITY PROTEIN: phosphatidylinositol 4,5-bisphosphate 3-kinase catalytic subunit alpha isoform-like [K00922; EC 2.7.1.153]
* 100183611: phosphatidylinositol 4,5-bisphosphate 3-kinase catalytic subunit beta isoform-like isoform X1 [K00922; EC 2.7.1.153]
* 100182434: phosphatidylinositol 3,4,5-trisphosphate 3-phosphatase and dual-specificity protein phosphatase PTEN-like [K01110; EC 3.1.3.16, 3.1.3.48, 3.1.3.67]
* 100177066: phosphoenolpyruvate carboxykinase, cytosolic [GTP] isoform X1 [K01596; EC 4.1.1.32]
* 100182544: cyclin-dependent kinase 2-like [K02206; EC 2.7.11.22]
* 100184893: phosphatidylinositol 3-kinase regulatory subunit gamma [K02649]
* 100179302: son of sevenless [K03099]
* 100177352: catalase-like [K03781; EC 1.11.1.6]
* 100177208: F-box and leucine-rich repeat protein 1 (S-phase kinase-associated protein 2) [K03875]
* 100175004: sphingosine 1-phosphate receptor 4 [K04293]
* 100177206: growth factor receptor-bound protein 2-like [K04364]
* 100182493: growth factor receptor-bound protein 2-like isoform X1 [K04364]
* 100183719: protein enhancer of sevenless 2B [K04364]
* raf1 (778741): serine/threonine protein kinase [K04365; EC 2.7.11.1]
* mapkk1/2 (778923): mitogen-activated protein kinase kinase [K04368; EC 2.7.12.2]
* erk1/2 (778596): mitogen-activated protein kinase [K04371; EC 2.7.11.24]
* tgfbr-iib (778778): transforming growth factor beta receptor precursor [K04388; EC 2.7.11.30]
* jnk (778660): c-jun N-terminal kinase [K04440; EC 2.7.11.24]
* p38 (778927): p38 kinase [K04441; EC 2.7.11.24]
* 100175082: RAC-gamma serine/threonine-protein kinase-like isoform X2 [K04456; EC 2.7.11.1]
* 100181308: RAC-alpha serine/threonine-protein kinase [K04456; EC 2.7.11.1]
* nemo-like (778685): Nemo-Like kinase [K04468; EC 2.7.11.24]
* 778561: LOW QUALITY PROTEIN: histone acetyltransferase p300 [K04498; EC 2.3.1.48]
* smad4 (778905): mothers against decapentaplegic homolog 4 [K04501]
* 778651: insulin receptor [K04527; EC 2.7.10.1]
* 100182293: superoxide dismutase [Mn], mitochondrial-like [K04564; EC 1.15.1.1]
* tgfbr-ic (445775): TGFbeta-recepter I homologue precursor [K04674; EC 2.7.11.30]
* 104266316: serine-protein kinase ATM-like isoform X3 [K04728; EC 2.7.11.1]
* ins-l1 (100170003): insulin-like growth factor 1 [K05459]
* 100179193: 3-phosphoinositide-dependent protein kinase 1 [K06276; EC 2.7.11.1]
* 100180155: 3-phosphoinositide-dependent protein kinase 1 [K06276; EC 2.7.11.1]
* 100176340: cyclin-dependent kinase inhibitor 1B [K06624]
* 100177145: serine/threonine-protein kinase PLK1 [K06631; EC 2.7.11.21]
* 100181157: E3 ubiquitin-protein ligase Mdm2 [K06643; EC 2.3.2.27]
* 100184788: 5'-AMP-activated protein kinase catalytic subunit alpha-2-like [K07198; EC 2.7.11.31]
* 100184659: 5'-AMP-activated protein kinase, regulatory beta subunit [K07199]
* 778921: inhibitor of nuclear factor kappa-B kinase subunit beta isoform X1 [K07209; EC 2.7.11.10]
* 100187020: serine/threonine-protein kinase stk11 [K07298; EC 2.7.11.1]
* 101242365: ubiquitin-like protein ATG12 [K08336]
* 100178353: gamma-aminobutyric acid receptor-associated protein-like 2 [K08341]
* 100186367: gamma-aminobutyric acid receptor-associated protein [K08341]
* 100183083: serine/threonine-protein kinase PLK3 [K08862; EC 2.7.11.21]
* 100177586: serine/threonine-protein kinase PLK4-like isoform X2 [K08863; EC 2.7.11.21]
* 778612: forkhead box protein G [K09385]
* foxo (100186156): forkhead box protein O3 [K09408]
* 100186373: G1/S-specific cyclin-D2 [K10151]
* 100184471: F-box protein 25/32 [K10305]
* 101242972: NAD-dependent protein deacetylase sirtuin-1-like [K11411; EC 2.3.1.286]
* 100186882: protein arginine N-methyltransferase 1-like [K11434; EC 2.1.1.319]
* 100177157: ubiquitin carboxyl-terminal hydrolase 7 [K11838; EC 3.4.19.12]
* 100182808: serine/threonine-protein kinase Sgk3 [K13304; EC 2.7.11.1]
* tgfbeta2 (778780): transforming growth factor beta-2 [K13376]
* 100184645: homer [K15010]
* 100182592: BCL2/adenovirus E1B 19 kDa protein-interacting protein 3-like [K15464]
* 778553: B-cell lymphoma 6 protein [K15618]
* 100185541: insulin receptor substrate 1 [K16172]
* 100184393: G2/mitotic-specific cyclin-B2 [K21770]
* 100184160: G2/mitotic-specific cyclin-B3 [K21771]
* 100178575: mothers against decapentaplegic homolog 3 [K23605]
